MapMan bin: Cell cycle organisation > mitosis and meiosis > sister chromatid separation > cohesin establishment
Species: Trochodendron aralioides
Database: MapMan bin assignment (PLAZA 5.0)
Identifier: 13.3.4.3
Parent bin: Cell cycle organisation > mitosis and meiosis > sister chromatid separation
Child terms with annotated genes: Cell cycle organisation > mitosis and meiosis > sister chromatid separation > cohesin establishment > cohesin cofactor (WAPL) (2); Cell cycle organisation > mitosis and meiosis > sister chromatid separation > cohesin establishment > cohesin cofactor (PDS5) (9); Cell cycle organisation > mitosis and meiosis > sister chromatid separation > cohesin establishment > N-acetyltransferase cohesin cofactor (CTF7) (5)

Cell cycle organisation > mitosis and meiosis > sister chromatid separation > cohesin establishment > cohesin cofactor (WAPL) (2):
- TAR624G0538
- TAR626G0244

Cell cycle organisation > mitosis and meiosis > sister chromatid separation > cohesin establishment > cohesin cofactor (PDS5) (9):
- TAR365G1219
- TAR381G0759
- TAR383G0993
- TAR410G0002
- TAR622G1443
- TAR624G0718
- TAR625G0860
- TAR626G1146
- TAR636G1427

Cell cycle organisation > mitosis and meiosis > sister chromatid separation > cohesin establishment > N-acetyltransferase cohesin cofactor (CTF7) (5):
- TAR375G0299
- TAR626G1654
- TAR629G3109
- TAR633G0070
- TAR636G1975
